Organism: Microbacterium marinum. Proteins placed by automatic annotation (unreviewed entries).

Member: D-alanine--D-alanine ligase (EC 6.3.2.4). Genes: ddl (BKA24_001872, A0A7W7FJI6)
  2 D-alanine + ATP = D-alanyl-D-alanine + ADP + phosphate + H(+) [RHEA:11224]
Member: UDP-N-acetylmuramate dehydrogenase (EC 1.3.1.98). Genes: murB (BKA24_001056, A0A7W7BPB1), murB (BKA24_002697, A0A7W7FKB6)
  UDP-N-acetyl-alpha-D-muramate + NADP(+) = UDP-N-acetyl-3-O-(1-carboxyvinyl)-alpha-D-glucosamine + NADPH + H(+) [RHEA:12248]
Member: glutamate racemase (EC 5.1.1.3). Genes: murI (BKA24_001628, A0A7W7BSL0)
  L-glutamate = D-glutamate [RHEA:12813]
Member: UDP-N-acetylmuramoyl-L-alanine--D-glutamate ligase (EC 6.3.2.9). Genes: murD (BKA24_002326, A0A7W7BRP9)
  UDP-N-acetyl-alpha-D-muramoyl-L-alanine + D-glutamate + ATP = UDP-N-acetyl-alpha-D-muramoyl-L-alanyl-D-glutamate + ADP + phosphate + H(+) [RHEA:16429]
Member: UDP-N-acetylglucosamine 1-carboxyvinyltransferase (EC 2.5.1.7). Genes: murA (BKA24_001869, A0A7W7FJ78)
  phosphoenolpyruvate + UDP-N-acetyl-alpha-D-glucosamine = UDP-N-acetyl-3-O-(1-carboxyvinyl)-alpha-D-glucosamine + phosphate [RHEA:18681]
Member: UDP-N-acetylmuramate--L-alanine ligase (EC 6.3.2.8). Genes: murC (BKA24_002323, A0A7W7FLP4)
  UDP-N-acetyl-alpha-D-muramate + L-alanine + ATP = UDP-N-acetyl-alpha-D-muramoyl-L-alanine + ADP + phosphate + H(+) [RHEA:23372]
Member: UDP-N-acetylmuramoyl-tripeptide--D-alanyl-D-alanine ligase (EC 6.3.2.10). Genes: murF (BKA24_002328, A0A7W7BRP6)
  D-alanyl-D-alanine + UDP-N-acetyl-alpha-D-muramoyl-L-alanyl-gamma-D-glutamyl-meso-2,6-diaminopimelate + ATP = UDP-N-acetyl-alpha-D-muramoyl-L-alanyl-gamma-D-glutamyl-meso-2,6-diaminopimeloyl-D-alanyl-D-alanine + ADP + phosphate + H(+) [RHEA:28374]
Member: phospho-N-acetylmuramoyl-pentapeptide-transferase (EC 2.7.8.13). Genes: mraY (BKA24_002327, A0A7W7BRQ0)
  UDP-N-acetyl-alpha-D-muramoyl-L-alanyl-gamma-D-glutamyl-meso-2,6-diaminopimeloyl-D-alanyl-D-alanine + di-trans,octa-cis-undecaprenyl phosphate = di-trans,octa-cis-undecaprenyl diphospho-N-acetyl-alpha-D-muramoyl-L-alanyl-D-glutamyl-meso-2,6-diaminopimeloyl-D-alanyl-D-alanine + UMP [RHEA:28386]
Member: undecaprenyldiphospho-muramoylpentapeptide beta-N-acetylglucosaminyltransferase (EC 2.4.1.227). Genes: murG (BKA24_002324, A0A7W7BRP7)
  di-trans,octa-cis-undecaprenyl diphospho-N-acetyl-alpha-D-muramoyl-L-alanyl-D-glutamyl-meso-2,6-diaminopimeloyl-D-alanyl-D-alanine + UDP-N-acetyl-alpha-D-glucosamine = di-trans,octa-cis-undecaprenyl diphospho-[N-acetyl-alpha-D-glucosaminyl-(1->4)]-N-acetyl-alpha-D-muramoyl-L-alanyl-D-glutamyl-meso-2,6-diaminopimeloyl-D-alanyl-D-alanine + UDP + H(+) [RHEA:31227]
Other members. Genes: BKA24_000963 (A0A7W7BP43), BKA24_001193 (A0A7W7BRR4)

Pathway: peptidoglycan biosynthesis (cell wall biogenesis) in Microbacterium marinum.
